Sulfur relay system - Kerstersia gyiorum
KEGG pathway kgy04122
Organism: Kerstersia gyiorum (Prokaryotes > Bacteria > Betaproteobacteria > Kerstersia)
The steps and any description are KEGG's general ones. This genome's genes are matched to them by orthology.
Class: Genetic Information Processing > Folding, sorting and degradation

## Interactions and regulation (reference wiring, genes placed by orthology)
  Key: -> activation, -| inhibition, => induced expression, =| repressed expression, --- binding, -+- dissociation, ..> indirect effect, -/- lost interaction, ... state change.
  EHF36_06680 [iscS] -> EHF36_08935 [TST]/EHF36_15375 [TST]/EHF36_11745 [TST]
  EHF36_06680 [iscS] -> EHF36_05945 [tusA]
  EHF36_06680 [iscS] -> EHF36_01250 [moeB]

## Genes
  EHF36_06680: IscS subfamily cysteine desulfurase [K04487; EC 2.8.1.7]
  EHF36_08935: sulfurtransferase [K01011; EC 2.8.1.1, 2.8.1.2]
  EHF36_15375: sulfurtransferase [K01011; EC 2.8.1.1, 2.8.1.2]
  EHF36_11745: sulfurtransferase [K01011; EC 2.8.1.1, 2.8.1.2]
  EHF36_05945: sulfurtransferase TusA family protein [K04085; EC 2.8.1.-]
  mnmA (EHF36_05070): tRNA 2-thiouridine(34) synthase MnmA [K00566; EC 2.8.1.13]
  EHF36_01250: HesA/MoeB/ThiF family protein [K21029; EC 2.7.7.80]
  thiS (EHF36_02140): sulfur carrier protein ThiS [K03154]
